Heme A biosynthesis in Sphingobium lactosutens DS20

Class: Porphyrin-containing compound metabolism. Proteins placed by automatic annotation (unreviewed entries).

Sub-pathway: heme A from heme O
Step 1 of 1: heme a synthase (EC 1.17.99.9). Genes: ctaA (RLDS_16500, T0INJ0)
  Fe(II)-heme o + 2 A + H2O = Fe(II)-heme a + 2 AH2 [RHEA:63388]
